Biotin biosynthesis in Natrinema zhouii

Class: Cofactor biosynthesis. Proteins placed by automatic annotation (unreviewed entries).

Sub-pathway: biotin from 7,8-diaminononanoate
Step 1 of 2: dethiobiotin synthase (EC 6.3.3.3). Genes: bioD (HYG81_00665, A0A7D6CRH7)
  (7R,8S)-7,8-diammoniononanoate + CO2 + ATP = (4R,5S)-dethiobiotin + ADP + phosphate + 3 H(+) [RHEA:15805]
Step 2 of 2: biotin synthase (EC 2.8.1.6). Genes: bioB (HYG81_00650, A0A7D6H6K9)
  (4R,5S)-dethiobiotin + (sulfur carrier)-SH + 2 reduced [2Fe-2S]-[ferredoxin] + 2 S-adenosyl-L-methionine = (sulfur carrier)-H + biotin + 2 5'-deoxyadenosine + 2 L-methionine + 2 oxidized [2Fe-2S]-[ferredoxin] [RHEA:22060]

Not placed at a step:
Member: 8-amino-7-oxononanoate carboxylating dehydrogenase (EC 2.6.1.121). Genes: bioU (HYG81_00655, A0A7D6CQG0)
  (8S)-8-amino-7-oxononanoate + L-lysyl-[protein] + NADPH + H(+) = N(6)-[(2S,3R)-2-amino-8-carboxyoctan-3-yl]-L-lysyl-[protein] + NADP(+) + H2O [RHEA:63664]
  (8S)-8-amino-7-oxononanoate + L-lysyl-[protein] + NADH + H(+) = N(6)-[(2S,3R)-2-amino-8-carboxyoctan-3-yl]-L-lysyl-[protein] + NAD(+) + H2O [RHEA:63672]
  N(6)-[(2S,3R)-2-amino-8-carboxyoctan-3-yl]-L-lysyl-[protein] + CO2 + NAD(+) + H2O = (7R,8S)-8-amino-7-(carboxyamino)nonanoate + (S)-2-amino-6-oxohexanoyl-[protein] + NADH + 3 H(+) [RHEA:63676]
  N(6)-[(2S,3R)-2-amino-8-carboxyoctan-3-yl]-L-lysyl-[protein] + CO2 + NADP(+) + H2O = (7R,8S)-8-amino-7-(carboxyamino)nonanoate + (S)-2-amino-6-oxohexanoyl-[protein] + NADPH + 3 H(+) [RHEA:63668]
  (8S)-8-amino-7-oxononanoate + L-lysyl-[protein] + CO2 = (7R,8S)-8-amino-7-(carboxyamino)nonanoate + (S)-2-amino-6-oxohexanoyl-[protein] + 2 H(+) [RHEA:63660]
